Pathway: C5-Branched dibasic acid metabolism - Bacillus paralicheniformis
KEGG pathway blh00660
Organism: Bacillus paralicheniformis (Prokaryotes > Bacteria > Bacilli > Bacillus)
Derived from the reference map by orthology, which does not show that the pathway is active here.
Class: Metabolism > Carbohydrate metabolism

Isoleucine biosynthesis, pyruvate => 2-oxobutanoate (module M00535, partly present):
1) Pyruvate => (R)-2-Methylmalate. Reaction R07399. No gene is listed for this step.
2) (R)-2-Methylmalate <=> 2-Methylmaleate. (R)-2-Methylmalate <=> 2-Methylmaleate + H2O (R03896, EC 4.2.1.35). Catalysed by 3-isopropylmalate/(R)-2-methylmalate dehydratase large subunit: leuC (BaLi_c30530); 3-isopropylmalate/(R)-2-methylmalate dehydratase small subunit: leuD (BaLi_c30520).
3) 2-Methylmaleate <=> D-erythro-3-Methylmalate. 2-Methylmaleate + H2O <=> D-erythro-3-Methylmalate (R03898, EC 4.2.1.35). Catalysed by 3-isopropylmalate/(R)-2-methylmalate dehydratase large subunit: leuC; 3-isopropylmalate/(R)-2-methylmalate dehydratase small subunit: leuD.
4) D-erythro-3-Methylmalate <=> 2-Oxobutanoate. 2-Oxobutanoate + CO2 + NADH + H+ <=> D-erythro-3-Methylmalate + NAD+ (R00994, EC 1.1.1.85). Catalysed by 3-isopropylmalate dehydrogenase: leuB (BaLi_c30540).

Further reactions:
  Pyruvate => (S)-2-Acetolactate. (S)-2-Acetolactate + CO2 <=> 2 Pyruvate (R00226, EC 2.2.1.6). Catalysed by acetolactate synthase I/II/III large subunit: ilvB (BaLi_c30580), alsS (BaLi_c38610); acetolactate synthase I/III small subunit: ilvH (BaLi_c30570).
  (S)-2-Acetolactate => (R)-Acetoin. (S)-2-Acetolactate <=> (R)-Acetoin + CO2 (R02948, EC 4.1.1.5). Catalysed by acetolactate decarboxylase: alsD (BaLi_c38600).
  Itaconate <=> Itaconyl-CoA. ATP + Itaconate + CoA <=> ADP + Orthophosphate + Itaconyl-CoA (R02404, EC 6.2.1.5). Catalysed by succinyl-CoA synthetase alpha subunit: sucD (BaLi_c18630); succinyl-CoA synthetase beta subunit: sucC (BaLi_c18620).

Compounds on the reference map, across all species:
Pyruvate; Acetyl-CoA; L-Glutamate; 2-Oxoglutarate; Acetate; Glyoxylate; Propanoyl-CoA; 2-Oxobutanoate; cis-Aconitate; Itaconate; Itaconyl-CoA; 4-Methylene-L-glutamate; (R)-Acetoin; (3S)-Citramalyl-CoA; 4-Methylene-L-glutamine; Mesaconate; 2-Methylmaleate; trans-Aconitate; (R)-2-Methylmalate; (S)-2-Methylmalate; 2-Hydroxyglutarate; Propanoyl phosphate; L-threo-3-Methylaspartate; (S)-2-Acetolactate; L-erythro-3-Methylmalyl-CoA; 2-Methylfumaryl-CoA; L-threo-3-Methylmalate; Methyloxaloacetate; D-threo-3-Methylmalate; D-erythro-3-Methylmalate; Parapyruvate; 4-Hydroxy-4-methylglutamate; 4-Methylene-2-oxoglutarate; 4-Methyl-L-glutamate; 2-Hydroxyparaconate

Related pathways:
  Glycolysis / Gluconeogenesis; Citrate cycle (TCA cycle); Alanine, aspartate and glutamate metabolism; Valine, leucine and isoleucine biosynthesis; Pyruvate metabolism; Propanoate metabolism; Nicotinate and nicotinamide metabolism
